Folate Metabolism in Nitrincola lacisaponensis 4CA
Subsystem of EMBL GEMs Nitrincola lacisaponensis 4CA, a genome-scale metabolic model of Nitrincola lacisaponensis 4CA. It holds 11 reactions and 15 genes.
The model file names no subsystems; reactions are grouped by the subsystem or pathway that their identifiers have in BiGG, VMH, KEGG or MetaCyc, so a group may be only a fragment of its pathway.

1. Glycolaldehyde dehydrogenase, EC 1.2.1.21
   Glycolaldehyde + H2O + Nicotinamide adenine dinucleotide → Glycolate + 2 H+ + Nicotinamide adenine dinucleotide - reduced  (cytosol)

2. 2-amino-4-hydroxy-6-hydroxymethyldihydropteridine diphosphokinase
   ATP + 2 Amino 4 hydroxy 6 hydroxymethyl 7 8 dihydropteridine → AMP + H+ + 2 Amino 4 hydroxy 6 hydroxymethyl 7 8 dihydropteridine diphosphate  (cytosol)
   Genes: WP_036544952.1 or WP_036549438.1

3. Dihydropteroate synthase, EC 2.5.1.15
   4-Aminobenzoate + 2 Amino 4 hydroxy 6 hydroxymethyl 7 8 dihydropteridine diphosphate → Dihydropteroate + Diphosphate  (cytosol)
   Genes: WP_036549489.1

4. Aminomethyltransferase, EC 2.1.2.10
   5-Formyltetrahydrofolate + H+ → H2O + 5,10-Methenyltetrahydrofolate  (cytosol)
   Genes: WP_036543376.1

5. Methenyltetrahydrofolate cyclohydrolase, EC 3.5.4.9
   H2O + 5,10-Methenyltetrahydrofolate ⇌ 10-Formyltetrahydrofolate + H+  (cytosol)
   Genes: WP_036542397.1 or WP_036546181.1

6. Formyltetrahydrofolate deformylase, EC 3.5.1.10
   10-Formyltetrahydrofolate + H2O → Formate + H+ + 5,6,7,8-Tetrahydrofolate  (cytosol)
   Genes: WP_036542399.1 or WP_036543121.1 or WP_036544996.1

7. Glycine Cleavage System, EC 2.1.2.10
   Glycine + Nicotinamide adenine dinucleotide + 5,6,7,8-Tetrahydrofolate → CO2 + 5,10-Methylenetetrahydrofolate + Nicotinamide adenine dinucleotide - reduced + Ammonium  (cytosol)
   Genes: WP_036543395.1 and WP_036543457.1 and WP_036547371.1 and WP_036547991.1

8. Methylenetetrahydrofolate dehydrogenase (NADP), EC 1.5.1.5
   5,10-Methylenetetrahydrofolate + Nicotinamide adenine dinucleotide phosphate ⇌ 5,10-Methenyltetrahydrofolate + Nicotinamide adenine dinucleotide phosphate - reduced  (cytosol)
   Genes: WP_036542397.1 or WP_036546181.1

9. Tetrahydrofolate aminomethyltransferase, EC 2.1.2.10
   H2O + 5,10-Methenyltetrahydrofolate → 5-Formyltetrahydrofolate + H+  (cytosol)
   Genes: WP_036546609.1

10. 5-Formyltetrahydrofolate, EC 2.1.2.5
   5-Formyltetrahydrofolate + L-Glutamate + H+ → 5,6,7,8-Tetrahydrofolate + N-Formyl-L-glutamate  (cytosol)

11. Methylenetetrahydrofolate dehydrogenase  NAD, EC 1.5.1.15
   5,10-Methylenetetrahydrofolate + Nicotinamide adenine dinucleotide → 5,10-Methenyltetrahydrofolate + Nicotinamide adenine dinucleotide - reduced  (cytosol)
   Genes: WP_036545249.1